A KEGG organism pathway
Organism: Mannheimia succiniciproducens (Prokaryotes > Bacteria > other Gammaproteobacteria > Basfia)
The steps and any description are KEGG's general ones. This genome's genes are matched to them by orthology.

[Reaction sequence 1]
1. UDP-N-acetyl-alpha-D-glucosamine => UDP-3-O-(3-hydroxytetradecanoyl)-N-acetylglucosamine. (3R)-3-Hydroxytetradecanoyl-[acyl-carrier protein] + UDP-N-acetyl-alpha-D-glucosamine <=> Acyl-carrier protein + UDP-3-O-(3-hydroxytetradecanoyl)-N-acetylglucosamine (R04567, EC 2.3.1.129). Catalysed by UDP-N-acetylglucosamine acyltransferase: lpxA (MS0461).
2. UDP-3-O-(3-hydroxytetradecanoyl)-N-acetylglucosamine => UDP-3-O-(3-hydroxytetradecanoyl)-D-glucosamine. UDP-3-O-(3-hydroxytetradecanoyl)-N-acetylglucosamine + H2O <=> UDP-3-O-(3-hydroxytetradecanoyl)-D-glucosamine + Acetate (R04587, EC 3.5.1.108). Catalysed by UDP-3-O-[3-hydroxymyristoyl] N-acetylglucosamine deacetylase: lpxC (MS1659).
3. UDP-3-O-(3-hydroxytetradecanoyl)-D-glucosamine => UDP-2,3-bis(3-hydroxytetradecanoyl)glucosamine. UDP-3-O-(3-hydroxytetradecanoyl)-D-glucosamine + (3R)-3-Hydroxytetradecanoyl-[acyl-carrier protein] <=> UDP-2,3-bis(3-hydroxytetradecanoyl)glucosamine + Acyl-carrier protein (R04550, EC 2.3.1.191). Catalysed by UDP-3-O-[3-hydroxymyristoyl] glucosamine N-acyltransferase: lpxD (MS1922).
4. UDP-2,3-bis(3-hydroxytetradecanoyl)glucosamine => Lipid X. UDP-2,3-bis(3-hydroxytetradecanoyl)glucosamine + H2O <=> UMP + Lipid X (R04549, EC 3.6.1.54). Catalysed by UDP-2,3-diacylglucosamine hydrolase: MS0509.
5. UDP-2,3-bis(3-hydroxytetradecanoyl)glucosamine + Lipid X => Lipid A disaccharide. UDP-2,3-bis(3-hydroxytetradecanoyl)glucosamine + Lipid X <=> UDP + Lipid A disaccharide (R04606, EC 2.4.1.182). Catalysed by lipid-A-disaccharide synthase: lpxB (MS0422).
6. Lipid A disaccharide => 2,3,2'3'-Tetrakis(3-hydroxytetradecanoyl)-D-glucosaminyl-1,6-beta-D-glucosamine 1,4'-bisphosphate. ATP + Lipid A disaccharide <=> ADP + 2,3,2'3'-Tetrakis(3-hydroxytetradecanoyl)-D-glucosaminyl-1,6-beta-D-glucosamine 1,4'-bisphosphate (R04657, EC 2.7.1.130). Catalysed by tetraacyldisaccharide 4'-kinase: lpxK (MS0933).
7. 2,3,2'3'-Tetrakis(3-hydroxytetradecanoyl)-D-glucosaminyl-1,6-beta-D-glucosamine 1,4'-bisphosphate => 3-Deoxy-D-manno-octulosonyl-lipid IV(A). 2,3,2'3'-Tetrakis(3-hydroxytetradecanoyl)-D-glucosaminyl-1,6-beta-D-glucosamine 1,4'-bisphosphate + CMP-3-deoxy-D-manno-octulosonate <=> 3-Deoxy-D-manno-octulosonyl-lipid IV(A) + CMP (R04658, EC 2.4.99.12). Catalysed by 3-deoxy-D-manno-octulosonic-acid transferase: kdtA (MS1952).
8. 3-Deoxy-D-manno-octulosonyl-lipid IV(A) => KDO2-lipid IVA. 3-Deoxy-D-manno-octulosonyl-lipid IV(A) + CMP-3-deoxy-D-manno-octulosonate <=> KDO2-lipid IVA + CMP (R05074, EC 2.4.99.13). Catalysed by 3-deoxy-D-manno-octulosonic-acid transferase: kdtA.
9. KDO2-lipid IVA => Lauroyl-KDO2-lipid IV(A). Dodecanoyl-[acyl-carrier protein] + KDO2-lipid IVA <=> Lauroyl-KDO2-lipid IV(A) + Acyl-carrier protein (R05146, EC 2.3.1.241). Catalysed by Kdo2-lipid IVA lauroyltransferase/acyltransferase: htrB (MS1263).
10. Lauroyl-KDO2-lipid IV(A) => KDO2-lipid A. Tetradecanoyl-[acp] + Lauroyl-KDO2-lipid IV(A) <=> KDO2-lipid A + Acyl-carrier protein (R05075, EC 2.3.1.243). Catalysed by lauroyl-Kdo2-lipid IVA myristoyltransferase: htrB (MS0869).

[Further reactions]
- 1-Dephospho-KDO2-lipid A => 1-PEtN-KDO2-lipid A. Phosphatidylethanolamine + 1-Dephospho-KDO2-lipid A <=> Diacylglycerol + 1-PEtN-KDO2-lipid A (R12202, EC 2.7.8.43). Catalysed by lipid A ethanolaminephosphotransferase: MS0387.
- 3-Deoxy-D-manno-octulosonyl-lipid IV(A) => 4-O-Phospho-alpha-Kdo-(2->6)-lipid IVA. 3-Deoxy-D-manno-octulosonyl-lipid IV(A) + ATP <=> 4-O-Phospho-alpha-Kdo-(2->6)-lipid IVA + ADP (R09767, EC 2.7.1.166). Catalysed by 3-deoxy-D-manno-octulosonic acid kinase: sPS1 (MS1964).
- (9Z)-Hexadec-9-enoyl-KDO2-lipid IV(A) => Palmitoleoyl-myristoyl-KDO2-lipid A. Tetradecanoyl-[acp] + (9Z)-Hexadec-9-enoyl-KDO2-lipid IV(A) <=> Palmitoleoyl-myristoyl-KDO2-lipid A + Acyl-carrier protein (R12197, EC 2.3.1.243). Catalysed by lauroyl-Kdo2-lipid IVA myristoyltransferase: htrB.
- KDO2-lipid A => KDO2-lipid A 1-(2-aminoethyl diphosphate). Phosphatidylethanolamine + KDO2-lipid A <=> Diacylglycerol + KDO2-lipid A 1-(2-aminoethyl diphosphate) (R11555, EC 2.7.8.43). Catalysed by lipid A ethanolaminephosphotransferase: MS0387.
- KDO2-lipid A 1-(2-aminoethyl diphosphate) => KDO2-lipid A 1,4'-bis(2-aminoethyl diphosphate). Phosphatidylethanolamine + KDO2-lipid A 1-(2-aminoethyl diphosphate) <=> Diacylglycerol + KDO2-lipid A 1,4'-bis(2-aminoethyl diphosphate) (R11557, EC 2.7.8.43). Catalysed by lipid A ethanolaminephosphotransferase: MS0387.
- Octadecanoyl-[acyl-carrier protein] + H. pylori KDO2-lipid IVA <=> Stearoyl-KDO2-lipid IVA + Acyl-carrier protein (R12193, EC 2.3.1.-). Catalysed by Kdo2-lipid IVA lauroyltransferase/acyltransferase: htrB.
- 3-Deoxy-D-manno-octulosonyl-lipid IV(A) + CMP-3-deoxy-D-manno-octulosonate <=> Di[3-deoxy-D-manno-octulosonyl]-lipid IV(A) + CMP (R06285, EC 2.4.99.13). Catalysed by 3-deoxy-D-manno-octulosonic-acid transferase: kdtA.

[Other genes on the map]
- rfaF (MS2259): RfaF protein [K02841; EC 2.4.99.23]
- rfaF (MS2260): RfaF protein [K02843; EC 2.4.99.24]

[Compounds on the reference map, across all species]
UDP-N-acetyl-alpha-D-glucosamine; D-Ribulose 5-phosphate; Acyl-carrier protein; D-Arabinose 5-phosphate; 3-Deoxy-D-manno-octulosonate; Octadecanoyl-[acyl-carrier protein]; CMP-3-deoxy-D-manno-octulosonate; 3-Deoxy-D-manno-octulosonate 8-phosphate; UDP-2,3-bis(3-hydroxytetradecanoyl)glucosamine; UDP-3-O-(3-hydroxytetradecanoyl)-N-acetylglucosamine; Lipid X; 2,3,2'3'-Tetrakis(3-hydroxytetradecanoyl)-D-glucosaminyl-1,6-beta-D-glucosamine 1,4'-bisphosphate; Lipid A disaccharide; Dodecanoyl-[acyl-carrier protein]; Sedoheptulose 7-phosphate; Tetradecanoyl-[acp]; UDP-3-O-(3-hydroxytetradecanoyl)-D-glucosamine; 3-Deoxy-D-manno-octulosonyl-lipid IV(A); KDO2-lipid IVA; KDO2-lipid A; Lauroyl-KDO2-lipid IV(A); ADP-D-glycero-beta-D-manno-heptose; ADP-L-glycero-beta-D-manno-heptose; D-glycero-beta-D-manno-Heptose 7-phosphate; D-glycero-beta-D-manno-Heptose 1-phosphate; D-glycero-beta-D-manno-Heptose 1,7-bisphosphate; 4-O-Phospho-alpha-Kdo-(2->6)-lipid IVA; D-glycero-alpha-D-manno-Heptose 7-phosphate; D-glycero-alpha-D-manno-Heptose 1,7-bisphosphate; D-glycero-alpha-D-manno-Heptose 1-phosphate; GDP-D-glycero-alpha-D-manno-heptose; Lipid IIA; alpha-Kdo-(2->4)-alpha-Kdo-(2->6)-[4-P-L-Ara4N]-lipid A; (9Z)-Hexadec-9-enoyl-KDO2-lipid IV(A); KDO2-lipid A 1-diphosphate; PEtN-KDO2-lipid A; KDO2-lipid A 1-(2-aminoethyl diphosphate); KDO2-lipid A 1,4'-bis(2-aminoethyl diphosphate); Lipid IVB; Deacyl-lipid IVB; Deacyl-lipid IVA; H. pylori KDO2-lipid A; Palmitoleoyl-myristoyl-KDO2-lipid A; 3'-O-Deacylated KDO2-lipid A; C16-KDO2-lipid A; 1-Dephospho-KDO2-lipid A; 1-PEtN-KDO2-lipid A; 1-PEtN-KDO-lipid A; 4'-Dephosphorylated 1-PEtN-KDO-lipid A; H. pylori KDO-lipid A; Stearoyl-KDO2-lipid IVA; Lipid IIB; (S)-2-Hydroxymyristate-modified lipid A; H. pylori KDO2-lipid IVA

Name of this pathway: Lipopolysaccharide biosynthesis - Mannheimia succiniciproducens
KEGG pathway msu00540
Class: Metabolism > Glycan biosynthesis and metabolism

Lipopolysaccharide (LPS) is the major component of the outer membrane of Gram-negative bacteria consisting of three domains: a hydrophobic anchor called lipid A, a non-repeating core oligosaccharide (OS) and a repetitive glycan polymer called O-antigen or O-polysaccharide (O-PS). The enzymes for the biosynthesis of lipid A are well conserved among Gram-negative bacterial species. The core OS connecting lipid A with O-antigen is divided into inner and outer parts. Five core types, K-12 and R1-R4, are identified in Escherichia coli, with the common inner part composed of Kdo (ketodeoxyoctulosonic acid) and Hep (heptose) residues and the outer part made of various sugar residues. O-antigen is the most variable part used for serotyping of pathogenic Escherichia coli, where about 170 types are known. All three domains are involved in toxicity, pathogenicity, antimicrobial resistance and other activities.

[Modules complete in this genome]
- KDO2-lipid A biosynthesis, Raetz pathway, LpxL-LpxM type (M00060)

[Related pathways]
- Pentose phosphate pathway; Amino sugar and nucleotide sugar metabolism
